Brassinosteroid biosynthesis II

Organism: Lupinus angustifolius
Source: Plant Reactome R-LAN-1119456; GO: brassinosteroid biosynthetic process (GO:0016132)

Inferred computationally, by protein orthology, from the curated rice pathway; names of forms and residue numbers follow that pathway's proteins.

Parent pathway: Hormone signaling, transport, and metabolism

Steps (the source gives no order):

1. (22alpha)-hydroxy-campest-4-en-3-one+NADPH->(22alpha)-hydroxy-5alpha-campestan-3-one+NADP+
(22alpha)-hydroxy-campest-4-en-3-one + NADPH + H+ → (22alpha)-hydroxy-5alpha-campestan-3-one + NADP+
Takes place in: cytosol
Enzyme or catalyst: 3-oxo-5-alpha-steroid 4-dehydrogenase, 3-oxo-5-alpha-steroid 4-dehydrogenase activity (EC 1.3.99.5)
Where:
  (22alpha)-hydroxy-campest-4-en-3-one = (22S)-22-hydroxycampest-4-en-3-one
  (22alpha)-hydroxy-5alpha-campestan-3-one = (5alpha,22S,24R)-22-hydroxyergostan-3-one
  3-oxo-5-alpha-steroid 4-dehydrogenase = any of LOC109360730, LOC109356796, LOC109325126, Homologues of 3-oxo-5-alpha-steroid 4-dehydrogenase (LOC_OS07G06800.1)
  Homologues of 3-oxo-5-alpha-steroid 4-dehydrogenase (LOC_OS07G06800.1) = any of LOC109361308, LOC109336026

2. campest-4-en-3-one+NADPH->(5alpha)-campestan-3-one+NADP+
campest-4-en-3-one + NADPH + H+ → (5alpha)-campestan-3-one + NADP+
Takes place in: cytosol
Enzyme or catalyst: LOC109360730, oxidoreductase activity, acting on the CH-CH group of donors, NAD or NADP as acceptor (EC 1.3.1)

Members (5): LOC109325126, LOC109336026, LOC109356796, LOC109360730, LOC109361308